# Protein modification > phosphorylation > TKL protein kinase superfamily > MLK protein kinase families

Organism: Hordeum vulgare
Source: MapMan bin assignment (PLAZA 5.0)

Protein modification > phosphorylation > TKL protein kinase superfamily > MLK protein kinase families > protein kinase (MLK-I) (1):
Horvu_MOREX_3H01G327600

Protein modification > phosphorylation > TKL protein kinase superfamily > MLK protein kinase families > protein kinase (MLK-II) (1):
Horvu_MOREX_7H01G700300

Protein modification > phosphorylation > TKL protein kinase superfamily > MLK protein kinase families > protein kinase (MLK-PP2C) (1):
Horvu_MOREX_3H01G284300

Identifier: 18.4.1.31
Parent bin: Protein modification > phosphorylation > TKL protein kinase superfamily
Child terms with annotated genes: Protein modification > phosphorylation > TKL protein kinase superfamily > MLK protein kinase families > protein kinase (MLK-I) (1); Protein modification > phosphorylation > TKL protein kinase superfamily > MLK protein kinase families > protein kinase (MLK-II) (1); Protein modification > phosphorylation > TKL protein kinase superfamily > MLK protein kinase families > protein kinase (MLK-PP2C) (1)
